Organism: Nesterenkonia aurantiaca. Proteins placed by automatic annotation (unreviewed entries).

Sub-pathway: UDP-N-acetyl-alpha-D-glucosamine from N-acetyl-alpha-D-glucosamine 1-phosphate
Step 1 of 1: UDP-N-acetylglucosamine diphosphorylase (EC 2.7.7.23); glucosamine-1-phosphate N-acetyltransferase (EC 2.3.1.157). Genes: glmU (EV640_103207, A0A4R7G500)
  N-acetyl-alpha-D-glucosamine 1-phosphate + UTP + H(+) = UDP-N-acetyl-alpha-D-glucosamine + diphosphate [RHEA:13509]
  alpha-D-glucosamine 1-phosphate + acetyl-CoA = N-acetyl-alpha-D-glucosamine 1-phosphate + CoA + H(+) [RHEA:13725]

Pathway: UDP-N-acetyl-alpha-D-glucosamine biosynthesis (nucleotide-sugar biosynthesis) in Nesterenkonia aurantiaca.
